Hydrolases: acting on carbon-nitrogen bonds, other than peptide bonds (EC 3.5) in the metabolic network rhea_CLOBH of Clostridium botulinum (strain Hall / ATCC 3502 / NCTC 13319 / Type A)

- glutaminase: L-glutamine + H2O <=> NH4(+) + L-glutamate [generic compartment 1]. Genes: CBO2808. EC 3.5.1.2
- phosphoribosyl-AMP cyclohydrolase: 1-(5-phospho-beta-D-ribosyl)-5-[(5-phospho-beta-D-ribosylamino)methylideneamino]imidazole-4-carboxamide <=> 1-(5-phospho-beta-D-ribosyl)-5'-AMP + H2O [generic compartment 1]. Genes: CBO1573. EC 3.5.4.19
- protein-glutamine glutaminase: L-glutaminyl-[protein] + H2O <=> L-glutamyl-[protein] + NH4(+) [generic compartment 1]. Genes: CBO2751. EC 3.5.1.44
- IMP cyclohydrolase: IMP + H2O <=> 5-formamido-1-(5-phospho-D-ribosyl)imidazole-4-carboxamide [generic compartment 1]. Genes: CBO2873. EC 3.5.4.10, 2.1.2.3
- methenyltetrahydrofolate cyclohydrolase: (6R)-10-formyltetrahydrofolate + H(+) <=> (6R)-5,10-methenyltetrahydrofolate + H2O [generic compartment 1]. Genes: CBO1172. EC 3.5.4.9
- adenosine deaminase: inosine + NH4(+) <=> adenosine + H(+) + H2O [generic compartment 1]. Genes: CBO0991. EC 3.5.4.4
- glucosamine-6-phosphate deaminase: beta-D-fructose 6-phosphate + NH4(+) <=> alpha-D-glucosamine 6-phosphate + H2O [generic compartment 1]. Genes: CBO2833. EC 3.5.99.6
- GTP cyclohydrolase I: GTP + H2O <=> 7,8-dihydroneopterin 3'-triphosphate + H(+) + formate [generic compartment 1]. Genes: CBO1556. EC 3.5.4.16
- adenosine deaminase: H(+) + 2'-deoxyadenosine + H2O <=> NH4(+) + 2'-deoxyinosine [generic compartment 1]. Genes: CBO0991. EC 3.5.4.4
